# Igfbp4
Organism: Mus musculus (translated from human by orthology)
Modification: phosphorylation
Evidence: text mining, prediction, high-throughput screens or automatic expansion of pathway diagrams; not curated as such by hand; the effect may be indirect
Protein name: Insulin-like growth factor-binding protein 4

Proteins and sites reported downstream:
- Esr1: Ser122 [REACH; PMID 23499909]